A KEGG organism pathway
Organism: Thermus thermophilus HB27 (Prokaryotes > Bacteria > Deinococcota > Thermus)
Derived from the reference map by orthology, which does not show that the pathway is active here.

## Reactions
Propanoyl-CoA <=> Propenoyl-CoA. Electron-transferring flavoprotein + Propanoyl-CoA <=> Reduced electron-transferring flavoprotein + Propenoyl-CoA (R04432, EC 1.3.8.1). Catalysed by butyryl-CoA dehydrogenase: TT_C0238.
beta-Alanine <=> 3-Oxopropanoate. beta-Alanine + 2-Oxoglutarate <=> 3-Oxopropanoate + L-Glutamate (R00908, EC 2.6.1.19). Catalysed by 4-aminobutyrate aminotransferase: TT_C0510.
beta-Alanine => Pantothenate. ATP + (R)-Pantoate + beta-Alanine <=> AMP + Diphosphate + Pantothenate (R02473, EC 6.3.2.1). Catalysed by pantoate--beta-alanine ligase: TT_C1416.
L-Aspartate => beta-Alanine. L-Aspartate <=> beta-Alanine + CO2 (R00489, EC 4.1.1.11). Catalysed by aspartate 1-decarboxylase: TT_C0241.

## Compounds on the reference map, across all species
Acetyl-CoA; L-Aspartate; Malonyl-CoA; beta-Alanine; Propanoyl-CoA; Uracil; L-Histidine; 3-Oxopropanoate; Spermidine; 4-Aminobutanoate; Malonate; Carnosine; 5,6-Dihydrouracil; 4-Aminobutyraldehyde; Spermine; Propynoate; Pantothenate; Propenoyl-CoA; 1,3-Diaminopropane; 3-Hydroxypropanoate; N-Acetyl-beta-alanine; beta-Alanyl-N(pi)-methyl-L-histidine; beta-Alanyl-CoA; 3-Ureidopropionate; D-4'-Phosphopantothenate; Quinolinate; beta-Alanyl-L-arginine; beta-Alanyl-L-lysine; 3-Aminopropanal; 3-Hydroxypropionyl-CoA; beta-Nitropropanoate; 3-Aminopropiononitrile

Name of this pathway: beta-Alanine metabolism - Thermus thermophilus HB27
KEGG pathway tth00410
Class: Metabolism > Metabolism of other amino acids

## Related pathways
Fatty acid biosynthesis; Pyrimidine metabolism; Alanine, aspartate and glutamate metabolism; Arginine and proline metabolism; Cyanoamino acid metabolism; Propanoate metabolism; Pantothenate and CoA biosynthesis
